Organism: Brachypodium distachyon
Source: MapMan bin assignment (PLAZA 5.0)

Helicase component MTR4/HEN2 (2):
- LOC100822667 (DExH-box ATP-dependent RNA helicase DExH9)
- LOC100834961 (DExH-box ATP-dependent RNA helicase DExH10)

Component RBM7 (2):
LOC104582652 LOC100841208

Component ZCCHC8 (1):
LOC100833249

MapMan bin: RNA processing > RNA surveillance > exosome complex > associated co-factor activities > Nuclear Exosome Targeting (NEXT) activation complex
Identifier: 16.4.1.2.3
Parent bin: RNA processing > RNA surveillance > exosome complex > associated co-factor activities
Child terms with annotated genes: RNA processing > RNA surveillance > exosome complex > associated co-factor activities > Nuclear Exosome Targeting (NEXT) activation complex > RNA helicase component MTR4/HEN2 (2); RNA processing > RNA surveillance > exosome complex > associated co-factor activities > Nuclear Exosome Targeting (NEXT) activation complex > component RBM7 (2); RNA processing > RNA surveillance > exosome complex > associated co-factor activities > Nuclear Exosome Targeting (NEXT) activation complex > component ZCCHC8 (1)
